Gut microbiome atlas model msp_0753: Phenylalanine, tyrosine and tryptophan biosynthesis
Organism: unclassified Muribaculaceae (metagenomic species pangenome msp_0753)
14 reactions.
The model file names no subsystems; reactions are grouped by the subsystem or pathway that their identifiers have in BiGG, VMH, KEGG or MetaCyc, so a group may be only a fragment of its pathway.

- L-Serine + indol => H2O + L-Tryptophan in the cytosol. L-Serine hydro-lyase (adding indoleglycerol-phosphate) (EC 4.2.1.20), no gene assigned.
- H+ + Pretyrosine => H2O + CO2 + L-Phenylalanine in the cytosol. L-Arogenate hydro-lyase (decarboxylating) (EC 4.2.1.51, 4.2.1.91), no gene assigned.
- Anthranilate + PRPP => PPi + N-5-phosphoribosyl-anthranilate in the cytosol. N-(5-Phospho-D-ribosyl)anthranilate:pyrophosphate (EC 2.4.2.18), no gene assigned.
- H2O + Phosphoenolpyruvate + D-Erythrose4-phosphate => Phosphate + H+ + DAHP in the cytosol. Phosphoenolpyruvate:D-erythrose-4-phosphate (EC 2.5.1.54, 4.1.2.15), no gene assigned.
- DAHP => Phosphate + H+ + 5-Dehydroquinate in the cytosol. 2-Dehydro-3-deoxy-D-arabino-heptonate 7-phosphate phosphate-lyase (EC 4.2.3.4, 4.6.1.3), no gene assigned.
- 5-Dehydroquinate => H2O + 3-Dehydroshikimate in the cytosol. 3-Dehydroquinate hydro-lyase (EC 4.2.1.10), no gene assigned.
- NADP + Shikimate <=> NADPH + H+ + 3-Dehydroshikimate in the cytosol. Shikimate:NADP+ 5-oxidoreductase (EC 1.1.1.25, 1.1.1.282), no gene assigned.
- Glyceraldehyde3-phosphate + indol => Indoleglycerol phosphate in the cytosol. (1S,2R)-1-C-(indol-3-yl)glycerol 3-phosphate (EC 4.1.2.8, 4.2.1.20), no gene assigned.
- ATP + Shikimate => ADP + 3-phosphoshikimate in the cytosol. ATP:shikimate 3-phosphotransferase (EC 2.7.1.71), no gene assigned.
- Phosphoenolpyruvate + 3-phosphoshikimate <=> Phosphate + H+ + 5-O--1-Carboxyvinyl-3-phosphoshikimate in the cytosol. Phosphoenolpyruvate:3-phosphoshikimate (EC 2.5.1.19), no gene assigned.
- 5-O--1-Carboxyvinyl-3-phosphoshikimate => Phosphate + H+ + Chorismate in the cytosol. 5-O-(1-Carboxyvinyl)-3-phosphoshikimate phosphate-lyase (EC 4.2.3.5), no gene assigned.
- Chorismate => Prephenate in the cytosol. Chorismate pyruvatemutase (EC 5.4.99.5), no gene assigned.
- H+ + Prephenate => H2O + CO2 + Phenylpyruvate in the cytosol. Prephenate hydro-lyase (decarboxylating) (EC 4.2.1.51, 4.2.1.91), no gene assigned.
- NAD + Prephenate => NADH + CO2 + p-hydroxyphenylpyruvate in the cytosol. Prephenate:NAD+ oxidoreductase(decarboxylating) (EC 1.3.1.12, 1.3.1.43, 1.3.1.52), no gene assigned.